Target: LOC134483981
Organism: Rattus norvegicus (translated from human by orthology)
Evidence: text mining, prediction, high-throughput screens or automatic expansion of pathway diagrams; not curated as such by hand
Identifier: A0A8I5Y7D7

Text-mined or predicted regulation:
1. Cdk5r1 (Cyclin-dependent kinase 5 activator 1) acts on LOC134483981 [Sparser; PMID 23153957]
2. Esr1 induces transcription of LOC134483981 [ExTRI, HTRIdb, PAZAR, DoRothEA confidence D; PMID 17922863, 18414489]
3. A6JQK7 induces transcription of LOC134483981 [ExTRI; PMID 10942599]
4. Evx2 induces transcription of LOC134483981 [ExTRI; PMID 10942599]
5. Hbp1 induces transcription of LOC134483981 [ExTRI, ReMap, DoRothEA confidence D; PMID 22108005]
6. Kdm5a induces transcription of LOC134483981 [ExTRI; PMID 10942599]
7. Tp53 (Cellular tumor antigen p53) induces transcription of LOC134483981 [ExTRI; PMID 12799451]
8. Transcription factors without a cited paper, each regulates transcription of LOC134483981: A0A8I5ZMQ8, Fos, Foxa1, Runx1, Spi1, Tal1, Tfap2c [PAZAR, DoRothEA confidence D]; A0A8I5ZY95, Pou3f1 [RegNetwork, TRED, DoRothEA confidence D]; A0A8I6AE94, Atf2, Mef2a, Smad5 [ARACNe-GTEx, ReMap, DoRothEA confidence C]; A6KIC0, Arid3a, Bcl11a, Bhlhe40, Cebpd, Creb1, Crem, Foxk2, Gtf2b, Klf1, Klf5, Kmt2a, Nfe2, Nfyb, Nrf1, Sox9, Sp4, Tbp, Terf1, Tgif2, Yy1, Zhx2 [ReMap, DoRothEA confidence D]; Creb3l1 [JASPAR, ReMap, DoRothEA confidence C]; Egr1, Ets1, Gata3 [JASPAR, PAZAR, DoRothEA confidence C]; Hsf1 [HOCOMOCO, ReMap, DoRothEA confidence C]; Mxi1, Myc [HOCOMOCO, JASPAR, ReMap, DoRothEA confidence C]; Taf1 [ENCODE-proximal]